Sinorhizobium meliloti USDA1106

Carbohydrate-active enzymes of this genome, by CAZy family (locus or protein name [GenBank protein]).
Taxonomy ID: 382
Lineage: cellular organisms; Bacteria; Pseudomonadati; Pseudomonadota; Alphaproteobacteria; Hyphomicrobiales; Rhizobiaceae; Sinorhizobium/Ensifer group; Sinorhizobium
Glycoside Hydrolases (GH) in 52 proteins; GlycosylTransferases (GT) in 72 proteins; Polysaccharide Lyases (PL) in 1 proteins; Carbohydrate Esterases (CE) in 5 proteins; Carbohydrate-Binding Modules (CBM) in 9 proteins

GH1
  CDO30_10605 [ASP58702.1]
GH2
  CDO30_25435 [ASP61592.1]
  CDO30_15695 [ASP60180.1]
GH3
  CDO30_00075 [ASP56840.1]
GH4
  CDO30_32190 [ASP62805.1]
  CDO30_25395 [ASP61584.1]
  CDO30_25370 [ASP61580.1]
GH13
  CDO30_04475 [ASP57631.1]
  CDO30_25940 [ASP61681.1]
  CDO30_33185 [ASP62988.1]
  CDO30_13135 [ASP59148.1]
GH16
  CDO30_30955 [ASP62589.1]
  CDO30_31085 [ASP62612.1]
  CDO30_24330 [ASP61298.1]
GH19
  CDO30_31810 (fragment) [ASP62739.1]
  CDO30_09115 [ASP58454.1]
GH20
  CDO30_29805 [ASP62374.1]
GH23
  CDO30_02545 [ASP57287.1]
  CDO30_17690 [ASP60214.1]
  CDO30_14250 [ASP59346.1]
  CDO30_14275 [ASP59351.1]
GH25
  CDO30_03555 [ASP60005.1]
  CDO30_29040 [ASP62234.1]
  CDO30_14230 [ASP59342.1]
GH26
  CDO30_27730 [ASP62015.1]
GH33
  CDO30_26180 [ASP63026.1]
GH42
  CDO30_31140 [ASP63094.1]
GH43+CBM91
  CDO30_15740 [ASP60182.1]
GH51
  CDO30_30910 [ASP62581.1]
GH63
  CDO30_31150 [ASP62624.1]
GH102
  CDO30_08050 [ASP58261.1]
GH103
  CDO30_22925 [ASP61072.1]
  CDO30_08230 [ASP58293.1]
  CDO30_11040 [ASP58773.1]
  CDO30_06855 [ASP58050.1]
  CDO30_14225 [ASP59341.1]
GH108
  CDO30_28465 (fragment) [ASP62137.1]
GH127
  CDO30_25275 [ASP61561.1]
GH144
  CDO30_13775 [ASP59256.1]
GH148
  CDO30_32400 [ASP62845.1]
GH154
  CDO30_28145 [ASP62085.1]
GH172
  CDO30_26595 [ASP61808.1]
GH176
  CDO30_26025 [ASP61697.1]
GHnc
  CDO30_04580 [ASP57652.1]
  CDO30_15225 [ASP59521.1]
  CDO30_13610 [ASP59230.1]
GT1
  CDO30_29530 [ASP63076.1]
  CDO30_29520 [ASP62321.1]
GT2
  CDO30_31095 [ASP62614.1]
  CDO30_32405 [ASP62846.1]
  CDO30_04505 [ASP57637.1]
  CDO30_19145 (NodC) [ASP60444.1]
  CDO30_02645 [ASP57305.1]
  CDO30_28915 [ASP62211.1]
  CDO30_27720 [ASP62013.1]
  CDO30_31040 [ASP62603.1]
  CDO30_29955 [ASP62403.1]
  CDO30_32970 [ASP62950.1]
  CDO30_27395 [ASP61956.1]
  CDO30_31105 [ASP62616.1]
  CDO30_17645 [ASP60211.1]
  CDO30_15215 [ASP59519.1]
  CDO30_31100 [ASP62615.1]
  CDO30_29950 [ASP62402.1]
  CDO30_31050 [ASP62605.1]
  CDO30_30120 [ASP62434.1]
GT2+GT4
  CDO30_30155 [ASP62441.1]
GT4
  CDO30_28965 [ASP62220.1]
  CDO30_26030 [ASP61698.1]
  CDO30_30145 [ASP62439.1]
  CDO30_17630 [ASP59934.1]
  CDO30_29375 [ASP63070.1]
  CDO30_28960 [ASP62219.1]
  CDO30_26640 [ASP61817.1]
  CDO30_01655 [ASP57127.1]
  CDO30_32420 [ASP62849.1]
  CDO30_17635 [ASP59935.1]
  CDO30_01640 [ASP57124.1]
  CDO30_29525 [ASP62322.1]
  CDO30_29455 [ASP63074.1]
  CDO30_29415 [ASP62303.1]
  CDO30_29465 [ASP62311.1]
  CDO30_28860 [ASP62201.1]
  CDO30_32415 [ASP62848.1]
  CDO30_30095 [ASP62429.1]
  CDO30_17640 [ASP59936.1]
  CDO30_29370 [ASP62297.1]
  CDO30_30785 [ASP62557.1]
  CDO30_28975 [ASP62222.1]
  CDO30_30110 [ASP62432.1]
GT5
  CDO30_32820 [ASP62921.1]
  CDO30_10840 [ASP58744.1]
GT8
  CDO30_11360 [ASP58832.1]
  CDO30_28925 [ASP62212.1]
GT19
  CDO30_00170 [ASP56858.1]
GT20
  CDO30_21200 (OtsA) [ASP60768.1]
GT28
  CDO30_14335 (MurG) [ASP59362.1]
GT30
  CDO30_03870 [ASP57523.1]
GT35
  CDO30_10855 [ASP60100.1]
GT51
  CDO30_22235 [ASP60956.1]
  CDO30_23320 [ASP61135.1]
  CDO30_29680 (PbpC) [ASP62350.1]
  CDO30_01115 [ASP57031.1]
  CDO30_02805 [ASP57335.1]
  CDO30_08535 [ASP58347.1]
  CDO30_07140 [ASP58100.1]
GT73
  CDO30_28355 [ASP62118.1]
GT83
  CDO30_02650 [ASP57306.1]
  CDO30_28365 [ASP62120.1]
GT84+GH189+GH94
  CDO30_08450 [ASP58334.1]
GT107
  CDO30_28440 [ASP62134.1]
  CDO30_28510 [ASP62145.1]
GT119
  CDO30_14330 (FtsW) [ASP59361.1]
GTnc
  CDO30_03710 [ASP57493.1]
  CDO30_26635 [ASP61816.1]
  CDO30_28955 [ASP62218.1]
  CDO30_28335 [ASP62115.1]
PL1
  CDO30_29400 (fragment) [ASP62300.1]
CE4
  CDO30_31560 [ASP62693.1]
  CDO30_19140 (NodB) [ASP60443.1]
  CDO30_29615 [ASP62338.1]
CE9
  CDO30_07030 (NagA) [ASP58081.1]
CE11
  CDO30_14380 [ASP59371.1]
CBM48+GH13
  CDO30_10830 (GlgX) [ASP58742.1]
  CDO30_10850 [ASP58746.1]
  CDO30_32110 (GlgX) [ASP62792.1]
  CDO30_32115 (TreZ) [ASP62793.1]
CBM50
  CDO30_07855 [ASP58224.1]
  CDO30_11070 [ASP60107.1]
  CDO30_02230 [ASP57229.1]
CBM50+CBM50
  CDO30_00020 [ASP56830.1]